Organism: Oropetium thomaeum
Source: MapMan bin assignment (PLAZA 5.0)

Genes assigned to this bin (3):
- Ot_Chr4_g00795
- Ot_Chr3_g12821
- Ot_Chr5_gn36062

MapMan bin: Phytohormone action > jasmonic acid > perception and signal transduction > receptor complex > component COI
Identifier: 11.7.2.1.1
Parent bin: Phytohormone action > jasmonic acid > perception and signal transduction > receptor complex
